NAD(+) biosynthesis in Micromonospora inaquosa

Class: Cofactor biosynthesis. Proteins placed by automatic annotation (unreviewed entries).

Sub-pathway: iminoaspartate from L-aspartate (oxidase route)
Step 1 of 1: L-aspartate oxidase (EC 1.4.3.16). Genes: DLJ59_08785 (A0A3N9WVN7)
  L-aspartate + O2 = iminosuccinate + H2O2 [RHEA:25876]

Sub-pathway: nicotinate D-ribonucleotide from nicotinate
Step 1 of 1: nicotinate phosphoribosyltransferase (EC 6.3.4.21). Genes: DLJ59_33300 (A0A3N9W3L9)
  5-phospho-alpha-D-ribose 1-diphosphate + nicotinate + ATP + H2O = nicotinate beta-D-ribonucleotide + ADP + phosphate + diphosphate [RHEA:36163]

Sub-pathway: quinolinate from L-kynurenine
Step 1 of 3: kynurenine 3-monooxygenase (EC 1.14.13.9). Genes: kmo (DLJ59_12055, A0A3N9WRY2)
  L-kynurenine + NADPH + O2 + H(+) = 3-hydroxy-L-kynurenine + NADP(+) + H2O [RHEA:20545]
Step 2 of 3: kynureninase (EC 3.7.1.3). Genes: kynU (DLJ59_12060, A0A3N9WRV4)
  L-kynurenine + H2O = anthranilate + L-alanine + H(+) [RHEA:16813]
  3-hydroxy-L-kynurenine + H2O = 3-hydroxyanthranilate + L-alanine + H(+) [RHEA:25143]
Step 3 of 3: 3-hydroxyanthranilate 3,4-dioxygenase (EC 1.13.11.6). Genes: nbaC (DLJ59_12020, A0A3N9WRL6)
  3-hydroxyanthranilate + O2 = (2Z,4Z)-2-amino-3-carboxymuconate 6-semialdehyde [RHEA:17953]

Sub-pathway: quinolinate from iminoaspartate
Step 1 of 1: quinolinate synthase (EC 2.5.1.72). Genes: nadA (DLJ59_20610, A0A3N9WID6)
  iminosuccinate + dihydroxyacetone phosphate = quinolinate + phosphate + 2 H2O + H(+) [RHEA:25888]

Sub-pathway: nicotinate D-ribonucleotide from quinolinate
Step 1 of 1: nicotinate-nucleotide diphosphorylase (carboxylating) (EC 2.4.2.19). Genes: nadC (DLJ59_08790, A0A3N9WVH8)
  nicotinate beta-D-ribonucleotide + CO2 + diphosphate = quinolinate + 5-phospho-alpha-D-ribose 1-diphosphate + 2 H(+) [RHEA:12733]

Sub-pathway: deamido-NAD(+) from nicotinate D-ribonucleotide
Step 1 of 1: nicotinate-nucleotide adenylyltransferase (EC 2.7.7.18). Genes: nadD (DLJ59_21520, A0A3N9WHX2)
  nicotinate beta-D-ribonucleotide + ATP + H(+) = deamido-NAD(+) + diphosphate [RHEA:22860]

Sub-pathway: NAD(+) from deamido-NAD(+) (L-Gln route)
Step 1 of 1: NAD(+) synthase (glutamine-hydrolyzing) (EC 6.3.5.1). Genes: nadE (DLJ59_03620, A0A3N9X1X6)
  deamido-NAD(+) + L-glutamine + ATP + H2O = L-glutamate + AMP + diphosphate + NAD(+) + H(+) [RHEA:24384]
